One subsystem of AGORA2 Campylobacter hyointestinalis subsp hyointestinalis LMG 9260, a genome-scale metabolic model of Campylobacter hyointestinalis subsp hyointestinalis LMG 9260, version 2.01: 8 reactions and 4 genes.

reaction | equation | compartment | EC | gene rule | PMID
5aizc decarboxylase | 5-amino-1-(5-phospho-D-ribosyl)imidazole-4-carboxylate + H+ -> 5-amino-1-(5-phospho-D-ribosyl)imidazole + CO2 | cytosol | 4.1.1.21 | (unknown gene and g.240203.CDS.417) or g.240203.CDS.417 | -
Purine-Nucleoside Phosphorylase (Deoxyadenosine) | 2-deoxyadenosine + phosphate <-> 2-Deoxy-D-ribose 1-phosphate + Adenine | cytosol | 2.4.2.1 | g.240203.CDS.1246 | -
Purine-Nucleoside Phosphorylase (Deoxyguanosine) | Deoxyguanosine + phosphate <-> 2-Deoxy-D-ribose 1-phosphate + Guanine | cytosol | 2.4.2.1, 2.4.2.4 | g.240203.CDS.1246 | -
Purine-Nucleoside Phosphorylase (Deoxyinosine) | Deoxyinosine + phosphate <-> 2-Deoxy-D-ribose 1-phosphate + Hypoxanthine | cytosol | 2.4.2.1, 2.4.2.4 | g.240203.CDS.1246 | -
Purine-Nucleoside Phosphorylase (Inosine) | Inosine + phosphate <-> Hypoxanthine + alpha-D-Ribose 1-phosphate | cytosol | 2.4.2.1, 2.4.2.15 | g.240203.CDS.1246 | -
Purine-Nucleoside Phosphorylase (Guanosine) | Guanosine + phosphate <-> Guanine + alpha-D-Ribose 1-phosphate | cytosol | 2.4.2.1, 2.4.2.15 | g.240203.CDS.1246 | -
Ureidoglycine aminohydrolase | H2O + Ureidoglycine <-> Ammonium + (-)-Ureidoglycolate | cytosol | 3.5.3.26 | g.240203.CDS.161 | -
Xanthine phosphoribosyltransferase, reversible | Diphosphate + Xanthosine 5-phosphate <-> 5-Phospho-alpha-D-ribose 1-diphosphate + Xanthine | cytosol | 2.4.2.22, 2.4.2.8 | g.240203.CDS.1123 | -

Genes: g.240203.CDS.417, g.240203.CDS.1246, g.240203.CDS.161, g.240203.CDS.1123

Subsystem: Purine catabolism